Pathway: Terpenoid backbone biosynthesis - Macrococcus brunensis
KEGG pathway mbru00900
Organism: Macrococcus brunensis (Prokaryotes > Bacteria > Bacilli > Macrococcus)
Projected from a reference pathway through KEGG orthologs, so not all of it need apply to this organism.
Class: Metabolism > Metabolism of terpenoids and polyketides

Terpenoids, also known as isoprenoids, are a large class of natural products consisting of isoprene (C5) units. There are two biosynthetic pathways, the mevalonate pathway and the non-mevalonate pathway or the MEP/DOXP pathway, for the terpenoid building blocks: isopentenyl diphosphate (IPP) and dimethylallyl diphosphate (DMAPP). The action of prenyltransferases then generates higher-order building blocks: geranyl diphosphate (GPP), farsenyl diphosphate (FPP), and geranylgeranyl diphosphate (GGPP), which are the precursors of monoterpenoids (C10), sesquiterpenoids (C15), and diterpenoids (C20), respectively. Condensation of these building blocks gives rise to the precursors of sterols (C30) and carotenoids (C40). The MEP/DOXP pathway is absent in higher animals and fungi, but in green plants the MEP/DOXP and mevalonate pathways co-exist in separate cellular compartments. The MEP/DOXP pathway, operating in the plastids, is responsible for the formation of essential oil monoterpenes and linalyl acetate, some sesquiterpenes, diterpenes, and carotenoids and phytol. The mevalonate pathway, operating in the cytosol, gives rise to triterpenes, sterols, and most sesquiterpenes.

## C5 isoprenoid biosynthesis, non-mevalonate pathway (module M00096, complete in this genome)
1. D-Glyceraldehyde 3-phosphate + Pyruvate <=> 1-Deoxy-D-xylulose 5-phosphate. Pyruvate + D-Glyceraldehyde 3-phosphate <=> 1-Deoxy-D-xylulose 5-phosphate + CO2 (R05636, EC 2.2.1.7). Catalysed by 1-deoxy-D-xylulose-5-phosphate synthase: dxs (MGG13_06720).
2. 1-Deoxy-D-xylulose 5-phosphate => 2-C-Methyl-D-erythritol 4-phosphate. 2-C-Methyl-D-erythritol 4-phosphate + NADP+ <=> 1-Deoxy-D-xylulose 5-phosphate + NADPH + H+ (R05688, EC 1.1.1.267). Catalysed by 1-deoxy-D-xylulose-5-phosphate reductoisomerase: dxr (MGG13_05165).
3. 2-C-Methyl-D-erythritol 4-phosphate => 4-(Cytidine 5'-diphospho)-2-C-methyl-D-erythritol. 2-C-Methyl-D-erythritol 4-phosphate + CTP <=> 4-(Cytidine 5'-diphospho)-2-C-methyl-D-erythritol + Diphosphate (R05633, EC 2.7.7.60). Catalysed by 2-C-methyl-D-erythritol 4-phosphate cytidylyltransferase: ispD (MGG13_10665).
4. 4-(Cytidine 5'-diphospho)-2-C-methyl-D-erythritol => 2-Phospho-4-(cytidine 5'-diphospho)-2-C-methyl-D-erythritol. 4-(Cytidine 5'-diphospho)-2-C-methyl-D-erythritol + ATP <=> 2-Phospho-4-(cytidine 5'-diphospho)-2-C-methyl-D-erythritol + ADP (R05634, EC 2.7.1.148). Catalysed by 4-diphosphocytidyl-2-C-methyl-D-erythritol kinase: ispE (MGG13_10910).
5. 2-Phospho-4-(cytidine 5'-diphospho)-2-C-methyl-D-erythritol => 2-C-Methyl-D-erythritol 2,4-cyclodiphosphate. 2-Phospho-4-(cytidine 5'-diphospho)-2-C-methyl-D-erythritol <=> 2-C-Methyl-D-erythritol 2,4-cyclodiphosphate + CMP (R05637, EC 4.6.1.12). Catalysed by 2-C-methyl-D-erythritol 2,4-cyclodiphosphate synthase: ispF (MGG13_10660).
6. 2-C-Methyl-D-erythritol 2,4-cyclodiphosphate => 1-Hydroxy-2-methyl-2-butenyl 4-diphosphate. 2-C-Methyl-D-erythritol 2,4-cyclodiphosphate + 2 Reduced ferredoxin <=> 1-Hydroxy-2-methyl-2-butenyl 4-diphosphate + H2O + 2 Oxidized ferredoxin (R08689, EC 1.17.7.1). Catalysed by (E)-4-hydroxy-3-methylbut-2-enyl-diphosphate synthase: ispG (MGG13_06920). Alternatively: 1-Hydroxy-2-methyl-2-butenyl 4-diphosphate + H2O + Oxidized flavodoxin <=> 2-C-Methyl-D-erythritol 2,4-cyclodiphosphate + Reduced flavodoxin (R10859, EC 1.17.7.3). Catalysed by (E)-4-hydroxy-3-methylbut-2-enyl-diphosphate synthase: ispG.
7. 1-Hydroxy-2-methyl-2-butenyl 4-diphosphate => Isopentenyl diphosphate. 1-Hydroxy-2-methyl-2-butenyl 4-diphosphate + 2 Reduced ferredoxin + 2 H+ <=> Isopentenyl diphosphate + 2 Oxidized ferredoxin + H2O (R05884, EC 1.17.7.4). Catalysed by 4-hydroxy-3-methylbut-2-en-1-yl diphosphate reductase: MGG13_06955.
8. Isopentenyl diphosphate <=> Dimethylallyl diphosphate (R01123, EC 5.3.3.2). Catalysed by isopentenyl-diphosphate Delta-isomerase: fni (MGG13_00635).

## C10-C20 isoprenoid biosynthesis, bacteria (module M00364, complete in this genome)
1. Dimethylallyl diphosphate + Isopentenyl diphosphate => Geranyl diphosphate. Dimethylallyl diphosphate + Isopentenyl diphosphate <=> Diphosphate + Geranyl diphosphate (R01658, EC 2.5.1.1). Catalysed by geranylgeranyl diphosphate synthase, type II: MGG13_06725.
2. Geranyl diphosphate + Isopentenyl diphosphate => trans,trans-Farnesyl diphosphate. Geranyl diphosphate + Isopentenyl diphosphate <=> Diphosphate + trans,trans-Farnesyl diphosphate (R02003, EC 2.5.1.10). Catalysed by geranylgeranyl diphosphate synthase, type II: MGG13_06725.
3. trans,trans-Farnesyl diphosphate + Isopentenyl diphosphate => Geranylgeranyl diphosphate. trans,trans-Farnesyl diphosphate + Isopentenyl diphosphate <=> Diphosphate + Geranylgeranyl diphosphate (R02061, EC 2.5.1.29). Catalysed by geranylgeranyl diphosphate synthase, type II: MGG13_06725.

## Further reactions
* 1-Hydroxy-2-methyl-2-butenyl 4-diphosphate => Dimethylallyl diphosphate. Dimethylallyl diphosphate + 2 Oxidized ferredoxin + H2O <=> 1-Hydroxy-2-methyl-2-butenyl 4-diphosphate + 2 Reduced ferredoxin + 2 H+ (R08210, EC 1.17.7.4). Catalysed by 4-hydroxy-3-methylbut-2-en-1-yl diphosphate reductase: MGG13_06955.
* trans,trans-Farnesyl diphosphate => di-trans,poly-cis-Undecaprenyl diphosphate. trans,trans-Farnesyl diphosphate + 8 Isopentenyl diphosphate <=> di-trans,poly-cis-Undecaprenyl diphosphate + 8 Diphosphate (R06447, EC 2.5.1.31). Catalysed by undecaprenyl diphosphate synthase: MGG13_05155.
* trans,trans-Farnesyl diphosphate => all-trans-Hexaprenyl diphosphate. trans,trans-Farnesyl diphosphate + 3 Isopentenyl diphosphate <=> all-trans-Hexaprenyl diphosphate + 3 Diphosphate (R09245, EC 2.5.1.83). Catalysed by hexaprenyl diphosphate synthase small subunit: MGG13_06480; hexaprenyl diphosphate synthase large subunit: MGG13_06470.

## Modules complete in this genome
* C10-C20 isoprenoid biosynthesis, bacteria (M00364)
* C5 isoprenoid biosynthesis, non-mevalonate pathway (M00096)
